S-adenosylmethioninamine biosynthesis in Sparassis crispa

Class: Amine and polyamine biosynthesis. Proteins placed by automatic annotation (unreviewed entries).

Other members. Genes: SCP_0309980 (A0A401GGM6)
